# ABC transporters - Paraburkholderia largidicola
KEGG pathway plad02010
Organism: Paraburkholderia largidicola (Prokaryotes > Bacteria > Betaproteobacteria > Paraburkholderia)
Projected from a reference pathway through KEGG orthologs, so not all of it need apply to this organism.
Only part of this genome's gene assignments is listed here.
Class: Environmental Information Processing > Membrane transport

## Interactions and regulation (reference wiring, genes placed by orthology)
- Key: -> activation, -| inhibition, => induced expression, =| repressed expression, --- binding, -+- dissociation, ..> indirect effect, -/- lost interaction, ... state change.
- Sulfate/Thiosulfate is linked to the complex of cysT + sbp_1 (relation type not given)
- Orthophosphate is linked to the complex of pstB + pstA + pstC + pstS_1/pstS_2 (relation type not given)
- L-Lysine/L-Arginine/L-Ornithine is linked to the complex of PPGU16_62800 [argT] + hisQ_1/hisQ_2 (relation type not given)
- L-Glutamine is linked to the complex of glnQ_1 + glnP + glnH_2 (relation type not given)
- Orthophosphoric monoester is linked to the complex of phnC + phnE + phnD (relation type not given)
- L-Histidine is linked to hisQ_1/hisQ_2 (relation type not given)
- Lipopolysaccharide is linked to rfbD_1 (relation type not given)
- Taurine is linked to tauB (relation type not given)
- Alkanesulfonate is linked to the complex of PPGU16_70470 [ssuC] + PPGU16_70650 [ssuA]/PPGU16_70660 [ssuA] (relation type not given)
- L-Glutamate/L-Aspartate is linked to the complex of gltL_1 + gltJ + gltK + gltI_1/gltI_3 (relation type not given)
- Octopine/Nopaline is linked to the complex of nocQ + nocM + nocT (relation type not given)
- Lipo-oligosaccharide is linked to nodI (relation type not given)
- Molybdate is linked to PPGU16_81360 [modA] (relation type not given)
- L-Amino acid is linked to PPGU16_40190 [aapJ] (relation type not given)
- Putrescine is linked to the complex of potI_1/potI_2 + potH_1/potH_2 (relation type not given)
- 2-Aminoethylphosphonate is linked to the complex of PPGU16_33060 [phnV] + PPGU16_33030 [phnS] + PPGU16_33050 [phnU] (relation type not given)
- Maltose/Maltodextrin is linked to PPGU16_56080 [msmX]/PPGU16_74490 [msmX] (relation type not given)
- Galactose oligosaccharide/Cyclomaltodextrin/Maltodextrin is linked to PPGU16_56080 [msmX]/PPGU16_74490 [msmX] (relation type not given)
- L-Valine/L-Leucine/L-Isoleucine is linked to the complex of PPGU16_45800 [livH] + PPGU16_32090 [livK] group (PPGU16_32090 [livK], PPGU16_45770 [livK], PPGU16_67910 [livK], PPGU16_70070 [livK]) (relation type not given)
- Melibiose/Raffinose/Isomaltotriose is linked to PPGU16_56080 [msmX]/PPGU16_74490 [msmX] (relation type not given)
- Mannitol/D-Sorbitol is linked to PPGU16_56080 [msmX]/PPGU16_74490 [msmX] (relation type not given)
- D-Methionine is linked to the complex of metN1/metN2 + PPGU16_40840 [metQ] (relation type not given)
- Urea is linked to PPGU16_24480 [urtB]/PPGU16_63470 [urtB] (relation type not given)
- Sucrose/Maltose/alpha,alpha-Trehalose is linked to PPGU16_56080 [msmX]/PPGU16_74490 [msmX] (relation type not given)
- Oligopeptide is linked to the complex of oppF + oppD + oppC + oppB + oppA (relation type not given)
- Dipeptide/Heme/5-Aminolevulinate is linked to the complex of dppF + dppD + dppC + dppB + dppA_1/dppA_2/PPGU16_02360 [dppA] (relation type not given)
- Glutathione is linked to PPGU16_49670 [gsiB] (relation type not given)
- Cellobiose is linked to PPGU16_56080 [msmX]/PPGU16_74490 [msmX] (relation type not given)
- alpha-1,5-L-Arabinobiose/alpha-1,5-L-Arabinotriose/alpha-1,5-L-Arabinotetraose is linked to PPGU16_56080 [msmX]/PPGU16_74490 [msmX] (relation type not given)
- Chitobiose is linked to PPGU16_56080 [msmX]/PPGU16_74490 [msmX] (relation type not given)
- Fe(III)hydroxamate is linked to the complex of PPGU16_47410 [fhuD] + PPGU16_47440 [fhuC] (relation type not given)
- D-Glucose/D-Mannose is linked to the complex of PPGU16_56080 [msmX]/PPGU16_74490 [msmX] + PPGU16_06900 [gtsB] + malE_1 (relation type not given)
- L-Arabinose is linked to the complex of araG_1/araG_2/araG_3 + araH_1/araH_2/PPGU16_49590 [araH] + araF_1/araF_2/PPGU16_27590 [araF] (relation type not given)
- D-Xylose is linked to PPGU16_25110 [xylH] (relation type not given)
- AI-2/D-Ribose/D-Xylose is linked to rbsB_1 group (rbsB_1, PPGU16_05360 [rbsB], PPGU16_13790 [rbsB], PPGU16_24380 [rbsB], PPGU16_50420 [rbsB], PPGU16_56450 [rbsB]) (relation type not given)
- D-Galactofuranose is linked to PPGU16_35980 [ytfT] (relation type not given)
- D-Fructose is linked to PPGU16_42240 [frcC] (relation type not given)
- D-Rhamnose is linked to the complex of rbsA1 + rhaQ + rhaP + rhaS (relation type not given)
- sn-Glycerol 3-phosphate is linked to the complex of ugpC + ugpE (relation type not given)

## Genes
- PPGU16_45800: branched-chain amino acid ABC transporter permease [K01997]
- PPGU16_32090: branched chain amino acid ABC transporter substrate-binding protein [K01999]
- PPGU16_45770: branched-chain amino acid ABC transporter substrate-binding protein [K01999]
- PPGU16_67910: branched chain amino acid ABC transporter substrate-binding protein [K01999]
- PPGU16_70070: amino acid ABC transporter substrate-binding protein [K01999]
- PPGU16_81360: hypothetical protein [K02020]
- pstB (PPGU16_09590): phosphate import ATP-binding protein PstB [K02036; EC 7.3.2.1]
- pstC (PPGU16_09570): phosphate transport system permease protein [K02037]
- pstA (PPGU16_09580): phosphate transport system permease protein [K02038]
- pstS_1 (PPGU16_09560): phosphate transport system substrate-binding protein [K02040]
- pstS_2 (PPGU16_35500): phosphate transport system substrate-binding protein [K02040]
- phnC (PPGU16_42850): phosphonate transport system ATP-binding protein [K02041; EC 7.3.2.2]
- phnE (PPGU16_42870): phosphonate transport system permease protein [K02042]
- phnD (PPGU16_42860): phosphonate transport system substrate-binding protein [K02044]
- cysT (PPGU16_17050): sulfate/thiosulfate transport system permease protein [K02046]
- sbp_1 (PPGU16_02200): sulfate/thiosulfate transport system substrate-binding protein [K02048]
- metN1 (PPGU16_08300): D-methionine transport system ATP-binding protein [K02071]
- metN2 (PPGU16_52720): D-methionine transport system ATP-binding protein [K02071]
- PPGU16_40840: methionine-binding protein [K02073]
- ugpE (PPGU16_28580): sn-glycerol 3-phosphate transport system permease protein [K05815]
- ugpC (PPGU16_28590): sn-glycerol 3-phosphate transport system ATP-binding protein [K05816; EC 7.6.2.10]
- rbsD (PPGU16_36390): D-ribose pyranase [K06726; EC 5.4.99.62]
- rfbD_1 (PPGU16_24860): homopolymeric O-antigen transport system permease protein [K09690]
- nodI (PPGU16_17110): lipooligosaccharide transport system ATP-binding protein [K09695]
- PPGU16_40190: amino acid ABC transporter substrate-binding protein [K09969]
- gltI_1 (PPGU16_27170): glutamate/aspartate transport system substrate-binding protein [K10001]
- gltI_3 (PPGU16_55780): glutamate/aspartate transport system substrate-binding protein [K10001]
- gltK (PPGU16_27150): glutamate/aspartate transport system permease protein [K10002]
- gltJ (PPGU16_27160): glutamate/aspartate transport system permease protein [K10003]
- gltL_1 (PPGU16_27140): glutamate/aspartate transport system ATP-binding protein [K10004; EC 7.4.2.1]
- PPGU16_62800: ABC transporter substrate-binding protein [K10013]
- hisQ_1 (PPGU16_20060): histidine transport system permease protein [K10016]
- hisQ_2 (PPGU16_23560): histidine transport system permease protein [K10016]
- nocT (PPGU16_33400): octopine/nopaline transport system substrate-binding protein [K10018]
- nocM (PPGU16_33420): octopine/nopaline transport system permease protein [K10019]
- nocQ (PPGU16_33410): octopine/nopaline transport system permease protein [K10020]
- glnH_2 (PPGU16_52200): glutamine transport system substrate-binding protein [K10036]
- glnP (PPGU16_52190): glutamine transport system permease protein [K10037]
- glnQ_1 (PPGU16_52180): glutamine transport system ATP-binding protein [K10038; EC 7.4.2.1]
- PPGU16_56080: ABC transporter ATP-binding protein [K10112; EC 7.5.2.-]
- PPGU16_74490: sugar ABC transporter ATP-binding protein [K10112; EC 7.5.2.-]
- PPGU16_05360: sugar-binding exported protein [K10439]
- PPGU16_13790: ribose ABC transporter substrate-binding protein [K10439]
- PPGU16_24380: ABC transporter substrate-binding protein [K10439]
- rbsB_1 (PPGU16_36420): D-ribose ABC transporter substrate-binding protein [K10439]
- PPGU16_50420: ABC transporter substrate-binding protein [K10439]
- PPGU16_56450: sugar ABC transporter substrate-binding protein [K10439]
- PPGU16_27590: L-arabinose transport system substrate-binding protein [K10537]
- araF_1 (PPGU16_49570): L-arabinose transport system substrate-binding protein [K10537]
- araF_2 (PPGU16_68510): L-arabinose transport system substrate-binding protein [K10537]
- araH_1 (PPGU16_27570): L-arabinose transport system permease protein [K10538]
- PPGU16_49590: L-arabinose transport system permease protein [K10538]
- araH_2 (PPGU16_68490): L-arabinose transport system permease protein [K10538]
- araG_1 (PPGU16_27580): L-arabinose transport system ATP-binding protein [K10539; EC 7.5.2.12]
- araG_2 (PPGU16_49580): L-arabinose transport system ATP-binding protein [K10539; EC 7.5.2.12]
- araG_3 (PPGU16_68500): L-arabinose transport system ATP-binding protein [K10539; EC 7.5.2.12]
- PPGU16_25110: xylose ABC transporter permease [K10544]
- PPGU16_42240: ABC transporter permease [K10553]
- rhaS (PPGU16_41560): rhamnose transport system substrate-binding protein [K10559]
- rhaP (PPGU16_41580): rhamnose transport system permease protein [K10560]
- rhaQ (PPGU16_41570): rhamnose transport system permease protein [K10561]
- rbsA1 (PPGU16_41590): rhamnose transport system ATP-binding protein [K10562; EC 7.5.2.-]
- oppF (PPGU16_51720): oligopeptide transport system ATP-binding protein [K10823]
- PPGU16_47440: iron ABC transporter ATP-binding protein [K10829; EC 7.2.2.16]
- tauB (PPGU16_67380): taurine transport system ATP-binding protein [K10831; EC 7.6.2.7]
- PPGU16_44080: hypothetical protein [K11004]
- potI_1 (PPGU16_13370): putrescine transport system permease protein [K11074]
- potI_2 (PPGU16_41980): putrescine transport system permease protein [K11074]
- potH_1 (PPGU16_13360): putrescine transport system permease protein [K11075]
- potH_2 (PPGU16_41970): putrescine transport system permease protein [K11075]
- PPGU16_33030: ABC transporter substrate-binding protein [K11081]
- PPGU16_33060: ABC transporter permease [K11082]
- PPGU16_33050: ABC transporter permease [K11083]
- msbA (PPGU16_22740): lipid A export ATP-binding/permease protein MsbA [K11085; EC 7.5.2.6]
- PPGU16_24480: branched-chain amino acid ABC transporter permease [K11960]
- PPGU16_63470: branched-chain amino acid ABC transporter permease [K11960]
- PPGU16_02360: dipeptide transport system substrate-binding protein [K12368]
- dppA_1 (PPGU16_30780): dipeptide transport system substrate-binding protein [K12368]
- dppA_2 (PPGU16_30790): dipeptide transport system substrate-binding protein [K12368]
- dppB (PPGU16_30770): dipeptide transport system permease protein [K12369]
- dppC (PPGU16_30760): dipeptide transport system permease protein [K12370]
- dppD (PPGU16_30750): dipeptide transport system ATP-binding protein [K12371]
- dppF (PPGU16_30740): dipeptide transport system ATP-binding protein [K12372]
- PPGU16_49670: glutathione ABC transporter substrate-binding protein GsiB [K13889]
- PPGU16_70650: ABC transporter substrate-binding protein [K15553]
- PPGU16_70660: hypothetical protein [K15553]
- PPGU16_70470: ABC transporter permease [K15554]
- oppA (PPGU16_51760): oligopeptide transport system substrate-binding protein [K15580]
- oppB (PPGU16_51750): oligopeptide transport system permease protein [K15581]
- oppC (PPGU16_51740): oligopeptide transport system permease protein [K15582]
- oppD (PPGU16_51730): oligopeptide transport system ATP-binding protein [K15583]
- malE_1 (PPGU16_06890): maltose ABC transporter substrate-binding protein [K17315]
- PPGU16_06900: ABC transporter permease [K17316]
- sbp_2 (PPGU16_17060): sulfate/thiosulfate transport system substrate-binding protein [K23163]
- PPGU16_47410: iron ABC transporter substrate-binding protein [K23227]
- PPGU16_35980: sugar ABC transporter permease [K23509]
